Organism: Geomonas silvestris. Proteins placed by automatic annotation (unreviewed entries).

Sub-pathway: L-leucine from 3-methyl-2-oxobutanoate
Step 1 of 4: 2-isopropylmalate synthase (EC 2.3.3.13). Genes: leuA (GMST_34350, A0A6V8MMA4)
  3-methyl-2-oxobutanoate + acetyl-CoA + H2O = (2S)-2-isopropylmalate + CoA + H(+) [RHEA:21524]
Step 2 of 4: 3-isopropylmalate dehydratase (EC 4.2.1.33). Genes: leuC (GMST_34300, A0A6V8MM35)
  (2R,3S)-3-isopropylmalate = (2S)-2-isopropylmalate [RHEA:32287]
Step 3 of 4: 3-isopropylmalate dehydrogenase (EC 1.1.1.85). Genes: leuB (GMST_41950, A0A6V8MPC4)
  (2R,3S)-3-isopropylmalate + NAD(+) = 4-methyl-2-oxopentanoate + CO2 + NADH [RHEA:32271]
Step 4 of 4: branched-chain-amino-acid transaminase (EC 2.6.1.42). Genes: ilvE (GMST_21230, A0A6V8MIK4)
  L-leucine + 2-oxoglutarate = 4-methyl-2-oxopentanoate + L-glutamate [RHEA:18321]
  L-valine + 2-oxoglutarate = 3-methyl-2-oxobutanoate + L-glutamate [RHEA:24813]
  L-isoleucine + 2-oxoglutarate = (S)-3-methyl-2-oxopentanoate + L-glutamate [RHEA:24801]

Pathway: L-leucine biosynthesis (amino-acid biosynthesis) in Geomonas silvestris.
